Organism: Oceanithermus profundus DSM 14977. Proteins placed by automatic annotation (unreviewed entries).

Sub-pathway: CTP from cytidine
Step 1 of 3: uridine/cytidine kinase (EC 2.7.1.48). Genes: udk (Ocepr_0819, E4U861)
  cytidine + ATP = CMP + ADP + H(+) [RHEA:24674]
  uridine + ATP = UMP + ADP + H(+) [RHEA:16825]

Pathway: CTP biosynthesis via salvage pathway (pyrimidine metabolism) in Oceanithermus profundus DSM 14977.
